EMBL GEMs Mycobacterium europaeum CSUR P1344: Tyrosine, Tryptophan, and Phenylalanine Metabolism
Organism: Mycobacterium europaeum CSUR P1344
20 reactions and 20 genes.
The model file names no subsystems; reactions are grouped by the subsystem or pathway that their identifiers have in BiGG, VMH, KEGG or MetaCyc, so a group may be only a fragment of its pathway.

1. 3-deoxy-D-arabino-heptulosonate 7-phosphate synthetase (DDPA), EC 2.5.1.54
   D-Erythrose 4-phosphate + H2O + Phosphoenolpyruvate → 2-Dehydro-3-deoxy-D-arabino-heptonate 7-phosphate + Phosphate  (cytosol)
   Genes: WP_090422327.1

2. 3-dehydroquinate synthase (DHQS), EC 4.2.3.4
   2-Dehydro-3-deoxy-D-arabino-heptonate 7-phosphate → 3-Dehydroquinate + Phosphate  (cytosol)
   Genes: WP_090418574.1 or WP_090423188.1

3. 3-dehydroquinate dehydratase, irreversible (DHQTi), EC 4.2.1.10
   3-Dehydroquinate → 3-Dehydroshikimate + H2O  (cytosol)
   Genes: WP_085238744.1

4. Shikimate dehydrogenase (SHK3Dr), EC 1.1.1.282
   3-Dehydroshikimate + H+ + Nicotinamide adenine dinucleotide phosphate - reduced ⇌ Nicotinamide adenine dinucleotide phosphate + Shikimate  (cytosol)
   Genes: WP_090423185.1

5. Shikimate kinase (SHKK), EC 2.7.1.71
   ATP + Shikimate → ADP + H+ + Shikimate 5-phosphate  (cytosol)
   Genes: WP_090423187.1

6. 3-phosphoshikimate 1-carboxyvinyltransferase (PSCVT), EC 2.5.1.19
   Phosphoenolpyruvate + Shikimate 5-phosphate ⇌ 5-O-(1-Carboxyvinyl)-3-phosphoshikimate + Phosphate  (cytosol)
   Genes: WP_090422826.1

7. Chorismate synthase (CHORS), EC 4.2.3.5
   5-O-(1-Carboxyvinyl)-3-phosphoshikimate → Chorismate + Phosphate  (cytosol)
   Genes: WP_090423186.1

8. Anthranilate synthase (ANS), EC 4.1.3.27
   Chorismate + L-Glutamine → Anthranilate + L-Glutamate + H+ + Pyruvate  (cytosol)
   Genes: WP_085238563.1 or WP_090423019.1

9. Anthranilate phosphoribosyltransferase (ANPRT), EC 2.4.2.18
   Anthranilate + 5-Phospho-alpha-D-ribose 1-diphosphate → Diphosphate + N-(5-Phospho-D-ribosyl)anthranilate  (cytosol)
   Genes: WP_085243154.1

10. Phosphoribosylanthranilate isomerase (irreversible) (PRAIi), EC 5.3.1.24
   N-(5-Phospho-D-ribosyl)anthranilate → 1-(2-Carboxyphenylamino)-1-deoxy-D-ribulose 5-phosphate  (cytosol)
   Genes: WP_085238556.1

11. Indole-3-glycerol-phosphate synthase (IGPS), EC 4.1.1.48
   1-(2-Carboxyphenylamino)-1-deoxy-D-ribulose 5-phosphate + H+ → C'-(3-Indolyl)-glycerol 3-phosphate + CO2 + H2O  (cytosol)
   Genes: WP_085238565.1

12. Tryptophan synthase (indoleglycerol phosphate) (TRPS1), EC 4.2.1.20
   C'-(3-Indolyl)-glycerol 3-phosphate + L-Serine → Glyceraldehyde 3-phosphate + H2O + L-Tryptophan  (cytosol)
   Genes: WP_085238566.1 and WP_090421721.1

13. Tryptophan synthase (indoleglycerol phosphate) (TRPS3), EC 4.2.1.20
   C'-(3-Indolyl)-glycerol 3-phosphate → Glyceraldehyde 3-phosphate + Indole  (cytosol)
   Genes: WP_085238566.1 and WP_090421721.1

14. Tryptophan synthase (indole) (TRPS2), EC 4.2.1.20
   Indole + L-Serine → H2O + L-Tryptophan  (cytosol)
   Genes: WP_085238566.1 and WP_090421721.1

15. Phenylalanine transaminase (PHETA1), EC 2.6.1.9
   2-Oxoglutarate + L-Phenylalanine ⇌ L-Glutamate + Phenylpyruvate  (cytosol)
   Genes: WP_085240372.1

16. Tyrosine transaminase (TYRTA), EC 2.6.1.1, 2.6.1.5, 2.6.1.57
   2-Oxoglutarate + L-Tyrosine ⇌ 3-(4-Hydroxyphenyl)pyruvate + L-Glutamate  (cytosol)
   Genes: WP_085240372.1

17. Chorismate mutase (CHORM), EC 5.4.99.5
   Chorismate → Prephenate  (cytosol)
   Genes: WP_090422028.1

18. Prephenate dehydrogenase (PPND), EC 1.3.1.12
   Nicotinamide adenine dinucleotide + Prephenate → 3-(4-Hydroxyphenyl)pyruvate + CO2 + Nicotinamide adenine dinucleotide - reduced  (cytosol)
   Genes: WP_090418989.1

19. Prephenate dehydratase (PPNDH), EC 4.2.1.91
   H+ + Prephenate → CO2 + H2O + Phenylpyruvate  (cytosol)
   Genes: WP_085240189.1

20. Indole 3 pyruvate decarboxylase (INDPYRD), EC 4.1.1.74
   H+ + Indolepyruvate ⇌ CO2 + Indole 3 acetaldehyde  (cytosol)
   Genes: WP_085242356.1